Tetrahydrofolate interconversion in Morganella psychrotolerans

Class: One-carbon metabolism. Proteins placed by automatic annotation (unreviewed entries).

Member: glycine hydroxymethyltransferase (EC 2.1.2.1). Genes: glyA (AYY18_05185, A0A1B8HEX7)
  (6R)-5,10-methylene-5,6,7,8-tetrahydrofolate + glycine + H2O = (6S)-5,6,7,8-tetrahydrofolate + L-serine [RHEA:15481]
Member: methylenetetrahydrofolate reductase (NADH) (EC 1.5.1.54); methylenetetrahydrofolate reductase [NAD(P)H] (EC 1.5.1.20). Genes: AYY18_17900 (A0A1B8HQS1)
  (6S)-5-methyl-5,6,7,8-tetrahydrofolate + NAD(+) = (6R)-5,10-methylene-5,6,7,8-tetrahydrofolate + NADH + H(+) [RHEA:19821]
Member: methylenetetrahydrofolate dehydrogenase (NADP(+)) (EC 1.5.1.5); methenyltetrahydrofolate cyclohydrolase (EC 3.5.4.9). Genes: folD (AYY18_18845, A0A1B8HMV8)
  (6R)-5,10-methylene-5,6,7,8-tetrahydrofolate + NADP(+) = (6R)-5,10-methenyltetrahydrofolate + NADPH [RHEA:22812]
  (6R)-5,10-methenyltetrahydrofolate + H2O = (6R)-10-formyltetrahydrofolate + H(+) [RHEA:23700]
